Regulon: Ciclev10019585m.g targets
Species: Citrus clementina
Database: PlantRegMap
Method: promoter scan with the factor's binding motif, no further support

Genes with the motif in their promoter (1384):
Ciclev10005326m.g, Ciclev10019147m.g, Ciclev10005918m.g, Ciclev10010952m.g, Ciclev10008968m.g, Ciclev10008079m.g, Ciclev10030908m.g, Ciclev10005527m.g, Ciclev10020307m.g, Ciclev10032532m.g, Ciclev10007511m.g, Ciclev10000269m.g, Ciclev10005815m.g, Ciclev10010946m.g, Ciclev10011366m.g, Ciclev10026643m.g, Ciclev10002989m.g, Ciclev10013206m.g, Ciclev10018660m.g, Ciclev10000133m.g, Ciclev10007357m.g, Ciclev10015832m.g, Ciclev10004762m.g, Ciclev10013756m.g, Ciclev10011464m.g,
Ciclev10007326m.g, Ciclev10008907m.g, Ciclev10027751m.g, Ciclev10008432m.g, Ciclev10023893m.g, Ciclev10017243m.g, Ciclev10023813m.g, Ciclev10008001m.g, Ciclev10004647m.g, Ciclev10013249m.g, Ciclev10032987m.g, Ciclev10021088m.g, Ciclev10024689m.g, Ciclev10017400m.g, Ciclev10013873m.g, Ciclev10024246m.g, Ciclev10030724m.g, Ciclev10006781m.g, Ciclev10032930m.g, Ciclev10026280m.g, Ciclev10006124m.g, Ciclev10023358m.g, Ciclev10022785m.g, Ciclev10017706m.g, Ciclev10018666m.g,
Ciclev10013766m.g, Ciclev10017411m.g, Ciclev10020460m.g, Ciclev10011998m.g, Ciclev10013023m.g, Ciclev10011800m.g, Ciclev10004629m.g, Ciclev10005219m.g, Ciclev10003690m.g, Ciclev10030931m.g, Ciclev10014973m.g, Ciclev10004964m.g, Ciclev10018355m.g, Ciclev10015163m.g, Ciclev10008006m.g, Ciclev10023760m.g, Ciclev10008176m.g, Ciclev10025260m.g, Ciclev10024151m.g, Ciclev10008808m.g, Ciclev10010338m.g, Ciclev10024229m.g, Ciclev10021192m.g, Ciclev10001108m.g, Ciclev10014656m.g,
Ciclev10030734m.g, Ciclev10014969m.g, Ciclev10023209m.g, Ciclev10030111m.g, Ciclev10013238m.g, Ciclev10028827m.g, Ciclev10018756m.g, Ciclev10031870m.g, Ciclev10026219m.g, Ciclev10028226m.g, Ciclev10009328m.g, Ciclev10016556m.g, Ciclev10027163m.g, Ciclev10020322m.g, Ciclev10020175m.g, Ciclev10019396m.g, Ciclev10026755m.g, Ciclev10022767m.g, Ciclev10019301m.g, Ciclev10006788m.g, Ciclev10030523m.g, Ciclev10001599m.g, Ciclev10024243m.g, Ciclev10019747m.g, Ciclev10023874m.g,
Ciclev10017406m.g, Ciclev10015656m.g, Ciclev10015251m.g, Ciclev10005347m.g, Ciclev10026722m.g, Ciclev10025319m.g, Ciclev10000392m.g, Ciclev10001894m.g, Ciclev10012618m.g, Ciclev10030263m.g, Ciclev10005020m.g, Ciclev10001231m.g, Ciclev10016098m.g, Ciclev10010943m.g, Ciclev10021486m.g, Ciclev10030630m.g, Ciclev10031443m.g, Ciclev10004783m.g, Ciclev10024760m.g, Ciclev10014432m.g, Ciclev10009028m.g, Ciclev10005270m.g, Ciclev10029551m.g, Ciclev10020962m.g, Ciclev10008985m.g,
Ciclev10033241m.g, Ciclev10000161m.g, Ciclev10021479m.g, Ciclev10013390m.g, Ciclev10009800m.g, Ciclev10019145m.g, Ciclev10014177m.g, Ciclev10025169m.g, Ciclev10030971m.g, Ciclev10020687m.g, Ciclev10026902m.g, Ciclev10020491m.g, Ciclev10002349m.g, Ciclev10014701m.g, Ciclev10011531m.g, Ciclev10016133m.g, Ciclev10015790m.g, Ciclev10026004m.g, Ciclev10022416m.g, Ciclev10000344m.g, Ciclev10013512m.g, Ciclev10030707m.g, Ciclev10033497m.g, Ciclev10019250m.g, Ciclev10010110m.g,
Ciclev10015595m.g, Ciclev10005872m.g, Ciclev10018161m.g, Ciclev10032410m.g, Ciclev10004340m.g, Ciclev10027515m.g, Ciclev10002246m.g, Ciclev10003525m.g, Ciclev10001131m.g, Ciclev10029908m.g, Ciclev10028621m.g, Ciclev10033760m.g, Ciclev10000604m.g, Ciclev10021611m.g, Ciclev10005406m.g, Ciclev10009433m.g, Ciclev10032215m.g, Ciclev10007873m.g, Ciclev10019829m.g, Ciclev10010768m.g, Ciclev10017551m.g, Ciclev10020275m.g, Ciclev10011017m.g, Ciclev10030967m.g, Ciclev10007290m.g,
Ciclev10022560m.g, Ciclev10015337m.g, Ciclev10033872m.g, Ciclev10010528m.g, Ciclev10029315m.g, Ciclev10024739m.g, Ciclev10029887m.g, Ciclev10018443m.g, Ciclev10025098m.g, Ciclev10007330m.g, Ciclev10022803m.g, Ciclev10016384m.g, Ciclev10033778m.g, Ciclev10030948m.g, Ciclev10001993m.g, Ciclev10019820m.g, Ciclev10003466m.g, Ciclev10027036m.g, Ciclev10001022m.g, Ciclev10009930m.g, Ciclev10029210m.g, Ciclev10012909m.g, Ciclev10004155m.g, Ciclev10032622m.g, Ciclev10021153m.g,
Ciclev10028435m.g, Ciclev10002369m.g, Ciclev10031841m.g, Ciclev10021853m.g, Ciclev10007668m.g, Ciclev10022116m.g, Ciclev10021027m.g, Ciclev10000913m.g, Ciclev10027622m.g, Ciclev10000876m.g, Ciclev10009189m.g, Ciclev10026836m.g, Ciclev10020203m.g, Ciclev10025211m.g, Ciclev10021601m.g, Ciclev10023235m.g, Ciclev10012022m.g, Ciclev10027664m.g, Ciclev10019467m.g, Ciclev10001327m.g, Ciclev10005133m.g, Ciclev10016695m.g, Ciclev10008969m.g, Ciclev10028353m.g, Ciclev10015465m.g,
Ciclev10028184m.g, Ciclev10011081m.g, Ciclev10006525m.g, Ciclev10031652m.g, Ciclev10013959m.g, Ciclev10019479m.g, Ciclev10001720m.g, Ciclev10008160m.g, Ciclev10029134m.g, Ciclev10011110m.g, Ciclev10001047m.g, Ciclev10021015m.g, Ciclev10018937m.g, Ciclev10008628m.g, Ciclev10031852m.g, Ciclev10029610m.g, Ciclev10014248m.g, Ciclev10030964m.g, Ciclev10006569m.g, Ciclev10013814m.g, Ciclev10008765m.g, Ciclev10011886m.g, Ciclev10009612m.g, Ciclev10021210m.g, Ciclev10033118m.g,
Ciclev10008120m.g, Ciclev10000608m.g, Ciclev10032932m.g, Ciclev10012632m.g, Ciclev10012982m.g, Ciclev10023879m.g, Ciclev10022120m.g, Ciclev10022478m.g, Ciclev10001382m.g, Ciclev10029347m.g, Ciclev10031458m.g, Ciclev10024060m.g, Ciclev10015919m.g, Ciclev10032688m.g, Ciclev10012378m.g, Ciclev10012086m.g, Ciclev10007546m.g, Ciclev10016094m.g, Ciclev10004499m.g, Ciclev10031653m.g, Ciclev10002228m.g, Ciclev10004554m.g, Ciclev10017707m.g, Ciclev10017115m.g, Ciclev10009697m.g,
Ciclev10000559m.g, Ciclev10019918m.g, Ciclev10029880m.g, Ciclev10001030m.g, Ciclev10023836m.g, Ciclev10010071m.g, Ciclev10017624m.g, Ciclev10033712m.g, Ciclev10008662m.g, Ciclev10028143m.g, Ciclev10013140m.g, Ciclev10031813m.g, Ciclev10014472m.g, Ciclev10004924m.g, Ciclev10028475m.g, Ciclev10026640m.g, Ciclev10025109m.g, Ciclev10026168m.g, Ciclev10006895m.g, Ciclev10026661m.g, Ciclev10014251m.g, Ciclev10009512m.g, Ciclev10021279m.g, Ciclev10010493m.g, Ciclev10010214m.g,
Ciclev10030684m.g, Ciclev10011151m.g, Ciclev10028684m.g, Ciclev10004290m.g, Ciclev10029052m.g, Ciclev10009990m.g, Ciclev10012554m.g, Ciclev10019565m.g, Ciclev10019453m.g, Ciclev10006071m.g, Ciclev10009827m.g, Ciclev10008131m.g, Ciclev10002888m.g, Ciclev10008884m.g, Ciclev10020878m.g, Ciclev10005110m.g, Ciclev10026373m.g, Ciclev10005325m.g, Ciclev10008489m.g, Ciclev10019323m.g, Ciclev10016654m.g, Ciclev10020539m.g, Ciclev10012635m.g, Ciclev10012493m.g, Ciclev10026849m.g,
Ciclev10018298m.g, Ciclev10007082m.g, Ciclev10026382m.g, Ciclev10018609m.g, Ciclev10027686m.g, Ciclev10016477m.g, Ciclev10001045m.g, Ciclev10027379m.g, Ciclev10031292m.g, Ciclev10003409m.g, Ciclev10010051m.g, Ciclev10022219m.g, Ciclev10000256m.g, Ciclev10014293m.g, Ciclev10023199m.g, Ciclev10011186m.g, Ciclev10012450m.g, Ciclev10022095m.g, Ciclev10001832m.g, Ciclev10013794m.g, Ciclev10021077m.g, Ciclev10028667m.g, Ciclev10001048m.g, Ciclev10021981m.g, Ciclev10008169m.g,
Ciclev10019177m.g, Ciclev10030927m.g, Ciclev10004965m.g, Ciclev10013408m.g, Ciclev10013769m.g, Ciclev10033870m.g, Ciclev10010560m.g, Ciclev10020501m.g, Ciclev10019054m.g, Ciclev10030196m.g, Ciclev10009720m.g, Ciclev10008821m.g, Ciclev10021639m.g, Ciclev10021409m.g, Ciclev10021871m.g, Ciclev10007642m.g, Ciclev10013705m.g, Ciclev10014776m.g, Ciclev10032969m.g, Ciclev10010231m.g, Ciclev10022547m.g, Ciclev10021624m.g, Ciclev10019329m.g, Ciclev10014773m.g, Ciclev10011433m.g,
Ciclev10000534m.g, Ciclev10007906m.g, Ciclev10005508m.g, Ciclev10004630m.g, Ciclev10016461m.g, Ciclev10015091m.g, Ciclev10012015m.g, Ciclev10008721m.g, Ciclev10004136m.g, Ciclev10003139m.g, Ciclev10014491m.g, Ciclev10011058m.g, Ciclev10025621m.g, Ciclev10032089m.g, Ciclev10019961m.g, Ciclev10011062m.g, Ciclev10033031m.g, Ciclev10033382m.g, Ciclev10008149m.g, Ciclev10008731m.g, Ciclev10009355m.g, Ciclev10008366m.g, Ciclev10024728m.g, Ciclev10007403m.g, Ciclev10019481m.g,
Ciclev10009143m.g, Ciclev10003562m.g, Ciclev10004875m.g, Ciclev10008860m.g, Ciclev10031498m.g, Ciclev10032703m.g, Ciclev10025958m.g, Ciclev10024592m.g, Ciclev10031090m.g, Ciclev10017900m.g, Ciclev10033010m.g, Ciclev10000709m.g, Ciclev10022798m.g, Ciclev10026842m.g, Ciclev10017702m.g, Ciclev10031666m.g, Ciclev10024421m.g, Ciclev10027716m.g, Ciclev10007795m.g, Ciclev10020454m.g, Ciclev10005438m.g, Ciclev10030782m.g, Ciclev10012575m.g, Ciclev10008697m.g, Ciclev10017075m.g,
Ciclev10015688m.g, Ciclev10024670m.g, Ciclev10027913m.g, Ciclev10012365m.g, Ciclev10018817m.g, Ciclev10031165m.g, Ciclev10027539m.g, Ciclev10012823m.g, Ciclev10014538m.g, Ciclev10003781m.g, Ciclev10006472m.g, Ciclev10001334m.g, Ciclev10023246m.g, Ciclev10028522m.g, Ciclev10017209m.g, Ciclev10027815m.g, Ciclev10004372m.g, Ciclev10032029m.g, Ciclev10008847m.g, Ciclev10008440m.g, Ciclev10019965m.g, Ciclev10017835m.g, Ciclev10031752m.g, Ciclev10026403m.g, Ciclev10002284m.g,
Ciclev10024360m.g, Ciclev10025639m.g, Ciclev10017101m.g, Ciclev10028340m.g, Ciclev10020410m.g, Ciclev10006996m.g, Ciclev10030722m.g, Ciclev10009768m.g, Ciclev10003928m.g, Ciclev10023577m.g, Ciclev10021488m.g, Ciclev10021422m.g, Ciclev10007252m.g, Ciclev10020585m.g, Ciclev10023487m.g, Ciclev10003431m.g, Ciclev10026205m.g, Ciclev10022123m.g, Ciclev10014148m.g, Ciclev10012160m.g, Ciclev10011817m.g, Ciclev10014980m.g, Ciclev10016158m.g, Ciclev10012636m.g, Ciclev10020744m.g,
Ciclev10024583m.g, Ciclev10011260m.g, Ciclev10022474m.g, Ciclev10011212m.g, Ciclev10018625m.g, Ciclev10030851m.g, Ciclev10011937m.g, Ciclev10028909m.g, Ciclev10019292m.g, Ciclev10014421m.g, Ciclev10002041m.g, Ciclev10008260m.g, Ciclev10023728m.g, Ciclev10025916m.g, Ciclev10018996m.g, Ciclev10015374m.g, Ciclev10014755m.g, Ciclev10017460m.g, Ciclev10025746m.g, Ciclev10005200m.g, Ciclev10025220m.g, Ciclev10010436m.g, Ciclev10008994m.g, Ciclev10001996m.g, Ciclev10006336m.g,
Ciclev10000382m.g, Ciclev10007639m.g, Ciclev10019980m.g, Ciclev10030018m.g, Ciclev10016982m.g, Ciclev10015189m.g, Ciclev10026511m.g, Ciclev10016167m.g, Ciclev10011927m.g, Ciclev10013572m.g, Ciclev10019841m.g, Ciclev10011111m.g, Ciclev10026728m.g, Ciclev10023469m.g, Ciclev10022791m.g, Ciclev10003318m.g, Ciclev10010808m.g, Ciclev10017097m.g, Ciclev10000080m.g, Ciclev10019380m.g, Ciclev10026715m.g, Ciclev10024303m.g, Ciclev10006645m.g, Ciclev10001178m.g, Ciclev10019771m.g,
Ciclev10001956m.g, Ciclev10006494m.g, Ciclev10020133m.g, Ciclev10014185m.g, Ciclev10031147m.g, Ciclev10025612m.g, Ciclev10013227m.g, Ciclev10006821m.g, Ciclev10022291m.g, Ciclev10005891m.g, Ciclev10014507m.g, Ciclev10004560m.g, Ciclev10009004m.g, Ciclev10028824m.g, Ciclev10019337m.g, Ciclev10031049m.g, Ciclev10019120m.g, Ciclev10017676m.g, Ciclev10011694m.g, Ciclev10019596m.g, Ciclev10007250m.g, Ciclev10020004m.g, Ciclev10000037m.g, Ciclev10021860m.g, Ciclev10022778m.g,
Ciclev10017106m.g, Ciclev10017987m.g, Ciclev10033276m.g, Ciclev10027879m.g, Ciclev10020462m.g, Ciclev10014025m.g, Ciclev10009900m.g, Ciclev10020919m.g, Ciclev10028720m.g, Ciclev10008181m.g, Ciclev10025192m.g, Ciclev10020648m.g, Ciclev10018950m.g, Ciclev10015442m.g, Ciclev10006022m.g, Ciclev10026748m.g, Ciclev10001787m.g, Ciclev10009815m.g, Ciclev10021733m.g, Ciclev10033011m.g, Ciclev10027891m.g, Ciclev10019012m.g, Ciclev10027678m.g, Ciclev10020784m.g, Ciclev10001274m.g,
Ciclev10032971m.g, Ciclev10029217m.g, Ciclev10017891m.g, Ciclev10009540m.g, Ciclev10027506m.g, Ciclev10022084m.g, Ciclev10026304m.g, Ciclev10022720m.g, Ciclev10029982m.g, Ciclev10013826m.g, Ciclev10033699m.g, Ciclev10020189m.g, Ciclev10013102m.g, Ciclev10003356m.g, Ciclev10011995m.g, Ciclev10030702m.g, Ciclev10008484m.g, Ciclev10001722m.g, Ciclev10020366m.g, Ciclev10010348m.g, Ciclev10027307m.g, Ciclev10008155m.g, Ciclev10008564m.g, Ciclev10027357m.g, Ciclev10000150m.g,
Ciclev10021507m.g, Ciclev10011923m.g, Ciclev10026079m.g, Ciclev10010387m.g, Ciclev10000205m.g, Ciclev10009810m.g, Ciclev10007866m.g, Ciclev10008199m.g, Ciclev10013710m.g, Ciclev10011842m.g, Ciclev10023088m.g, Ciclev10003148m.g, Ciclev10013848m.g, Ciclev10024979m.g, Ciclev10028323m.g, Ciclev10010716m.g, Ciclev10033173m.g, Ciclev10031035m.g, Ciclev10015254m.g, Ciclev10028078m.g, Ciclev10009291m.g, Ciclev10015660m.g, Ciclev10006210m.g, Ciclev10032697m.g, Ciclev10024947m.g,
Ciclev10020813m.g, Ciclev10024698m.g, Ciclev10029205m.g, Ciclev10029517m.g, Ciclev10021469m.g, Ciclev10001055m.g, Ciclev10024521m.g, Ciclev10031175m.g, Ciclev10031803m.g, Ciclev10002178m.g, Ciclev10004342m.g, Ciclev10016002m.g, Ciclev10033970m.g, Ciclev10011707m.g, Ciclev10027477m.g, Ciclev10004249m.g, Ciclev10031808m.g, Ciclev10027794m.g, Ciclev10030031m.g, Ciclev10019577m.g, Ciclev10027956m.g, Ciclev10029296m.g, Ciclev10014116m.g, Ciclev10004634m.g, Ciclev10033102m.g,
Ciclev10010063m.g, Ciclev10010725m.g, Ciclev10009588m.g, Ciclev10022373m.g, Ciclev10028930m.g, Ciclev10027069m.g, Ciclev10023415m.g, Ciclev10001511m.g, Ciclev10031436m.g, Ciclev10016632m.g, Ciclev10016092m.g, Ciclev10002089m.g, Ciclev10007677m.g, Ciclev10004558m.g, Ciclev10016378m.g, Ciclev10019476m.g, Ciclev10033910m.g, Ciclev10027164m.g, Ciclev10023160m.g, Ciclev10015086m.g, Ciclev10003969m.g, Ciclev10019830m.g, Ciclev10023848m.g, Ciclev10024977m.g, Ciclev10014861m.g,
Ciclev10021073m.g, Ciclev10008410m.g, Ciclev10026670m.g, Ciclev10020400m.g, Ciclev10015115m.g, Ciclev10002412m.g, Ciclev10020533m.g, Ciclev10021399m.g, Ciclev10021674m.g, Ciclev10005364m.g, Ciclev10005789m.g, Ciclev10021941m.g, Ciclev10031492m.g, Ciclev10001810m.g, Ciclev10014295m.g, Ciclev10018545m.g, Ciclev10012013m.g, Ciclev10018819m.g, Ciclev10012920m.g, Ciclev10014390m.g, Ciclev10022948m.g, Ciclev10013026m.g, Ciclev10028503m.g, Ciclev10028754m.g, Ciclev10006545m.g,
Ciclev10028494m.g, Ciclev10017056m.g, Ciclev10021529m.g, Ciclev10015838m.g, Ciclev10007169m.g, Ciclev10004405m.g, Ciclev10007151m.g, Ciclev10026850m.g, Ciclev10024455m.g, Ciclev10010371m.g, Ciclev10033267m.g, Ciclev10027019m.g, Ciclev10024683m.g, Ciclev10031464m.g, Ciclev10004050m.g, Ciclev10000108m.g, Ciclev10002691m.g, Ciclev10028127m.g, Ciclev10025787m.g, Ciclev10011370m.g, Ciclev10014699m.g, Ciclev10007268m.g, Ciclev10025018m.g, Ciclev10025250m.g, Ciclev10006772m.g,
Ciclev10009643m.g, Ciclev10004154m.g, Ciclev10028712m.g, Ciclev10021061m.g, Ciclev10007243m.g, Ciclev10007236m.g, Ciclev10023768m.g, Ciclev10005473m.g, Ciclev10000207m.g, Ciclev10021063m.g, Ciclev10031493m.g, Ciclev10019681m.g, Ciclev10024633m.g, Ciclev10027580m.g, Ciclev10030855m.g, Ciclev10018123m.g, Ciclev10031237m.g, Ciclev10016927m.g, Ciclev10005751m.g, Ciclev10015833m.g, Ciclev10010438m.g, Ciclev10033444m.g, Ciclev10013038m.g, Ciclev10023783m.g, Ciclev10016900m.g,
Ciclev10004899m.g, Ciclev10015921m.g, Ciclev10032309m.g, Ciclev10013843m.g, Ciclev10022085m.g, Ciclev10029946m.g, Ciclev10012894m.g, Ciclev10021441m.g, Ciclev10022321m.g, Ciclev10019530m.g, Ciclev10020015m.g, Ciclev10011271m.g, Ciclev10020723m.g, Ciclev10004788m.g, Ciclev10024279m.g, Ciclev10023925m.g, Ciclev10031461m.g, Ciclev10028056m.g, Ciclev10017162m.g, Ciclev10007015m.g, Ciclev10002538m.g, Ciclev10022855m.g, Ciclev10031823m.g, Ciclev10013553m.g, Ciclev10018113m.g,
Ciclev10010958m.g, Ciclev10020719m.g, Ciclev10012279m.g, Ciclev10007737m.g, Ciclev10031375m.g, Ciclev10026597m.g, Ciclev10014400m.g, Ciclev10012656m.g, Ciclev10025164m.g, Ciclev10014983m.g, Ciclev10022793m.g, Ciclev10016280m.g, Ciclev10016259m.g, Ciclev10014726m.g, Ciclev10026750m.g, Ciclev10033853m.g, Ciclev10012700m.g, Ciclev10008106m.g, Ciclev10008343m.g, Ciclev10027831m.g, Ciclev10009223m.g, Ciclev10017949m.g, Ciclev10009511m.g, Ciclev10030903m.g, Ciclev10008921m.g,
Ciclev10022776m.g, Ciclev10019010m.g, Ciclev10020178m.g, Ciclev10005984m.g, Ciclev10001625m.g, Ciclev10016655m.g, Ciclev10018271m.g, Ciclev10006304m.g, Ciclev10013107m.g, Ciclev10032798m.g, Ciclev10007519m.g, Ciclev10001726m.g, Ciclev10002605m.g, Ciclev10020717m.g, Ciclev10018753m.g, Ciclev10016917m.g, Ciclev10015508m.g, Ciclev10028448m.g, Ciclev10022644m.g, Ciclev10006790m.g, Ciclev10015324m.g, Ciclev10016721m.g, Ciclev10033531m.g, Ciclev10030976m.g, Ciclev10026167m.g,
Ciclev10016175m.g, Ciclev10026125m.g, Ciclev10018911m.g, Ciclev10005658m.g, Ciclev10033634m.g, Ciclev10029940m.g, Ciclev10009135m.g, Ciclev10029238m.g, Ciclev10009911m.g, Ciclev10019855m.g, Ciclev10010269m.g, Ciclev10006162m.g, Ciclev10015418m.g, Ciclev10005151m.g, Ciclev10031697m.g, Ciclev10021128m.g, Ciclev10004942m.g, Ciclev10024190m.g, Ciclev10031957m.g, Ciclev10005203m.g, Ciclev10005534m.g, Ciclev10008398m.g, Ciclev10011632m.g, Ciclev10027105m.g, Ciclev10010418m.g,
Ciclev10013286m.g, Ciclev10031774m.g, Ciclev10019935m.g, Ciclev10031765m.g, Ciclev10001583m.g, Ciclev10023691m.g, Ciclev10021339m.g, Ciclev10001717m.g, Ciclev10001640m.g, Ciclev10004736m.g, Ciclev10015046m.g, Ciclev10002895m.g, Ciclev10021137m.g, Ciclev10033283m.g, Ciclev10025767m.g, Ciclev10013303m.g, Ciclev10029386m.g, Ciclev10021228m.g, Ciclev10004799m.g, Ciclev10015808m.g, Ciclev10025395m.g, Ciclev10031427m.g, Ciclev10010088m.g, Ciclev10027396m.g, Ciclev10025777m.g,
Ciclev10031626m.g, Ciclev10008145m.g, Ciclev10031572m.g, Ciclev10017986m.g, Ciclev10032511m.g, Ciclev10025589m.g, Ciclev10027852m.g, Ciclev10016256m.g, Ciclev10027973m.g, Ciclev10004836m.g, Ciclev10011769m.g, Ciclev10004620m.g, Ciclev10016916m.g, Ciclev10000828m.g, Ciclev10021925m.g, Ciclev10000783m.g, Ciclev10031039m.g, Ciclev10020159m.g, Ciclev10015966m.g, Ciclev10032648m.g, Ciclev10009811m.g, Ciclev10033202m.g, Ciclev10021742m.g, Ciclev10002272m.g, Ciclev10000949m.g,
Ciclev10021647m.g, Ciclev10003814m.g, Ciclev10031728m.g, Ciclev10027758m.g, Ciclev10019266m.g, Ciclev10009275m.g, Ciclev10004864m.g, Ciclev10025626m.g, Ciclev10031731m.g, Ciclev10017789m.g, Ciclev10012547m.g, Ciclev10005366m.g, Ciclev10001220m.g, Ciclev10026005m.g, Ciclev10005481m.g, Ciclev10025480m.g, Ciclev10027872m.g, Ciclev10000725m.g, Ciclev10004957m.g, Ciclev10002668m.g, Ciclev10010433m.g, Ciclev10030693m.g, Ciclev10033279m.g, Ciclev10006917m.g, Ciclev10016237m.g,
Ciclev10001416m.g, Ciclev10022143m.g, Ciclev10014817m.g, Ciclev10015100m.g, Ciclev10009871m.g, Ciclev10032244m.g, Ciclev10018420m.g, Ciclev10029627m.g, Ciclev10032502m.g, Ciclev10027127m.g, Ciclev10033035m.g, Ciclev10008116m.g, Ciclev10027702m.g, Ciclev10021127m.g, Ciclev10031989m.g, Ciclev10009092m.g, Ciclev10031866m.g, Ciclev10032550m.g, Ciclev10021564m.g, Ciclev10029866m.g, Ciclev10003084m.g, Ciclev10031138m.g, Ciclev10007301m.g, Ciclev10009812m.g, Ciclev10026522m.g,
Ciclev10023819m.g, Ciclev10008705m.g, Ciclev10021732m.g, Ciclev10016207m.g, Ciclev10024210m.g, Ciclev10027266m.g, Ciclev10023992m.g, Ciclev10002147m.g, Ciclev10032872m.g, Ciclev10006055m.g, Ciclev10028058m.g, Ciclev10001105m.g, Ciclev10030006m.g, Ciclev10011642m.g, Ciclev10023962m.g, Ciclev10011048m.g, Ciclev10018939m.g, Ciclev10019515m.g, Ciclev10022370m.g, Ciclev10022153m.g, Ciclev10029657m.g, Ciclev10013164m.g, Ciclev10004407m.g, Ciclev10011883m.g, Ciclev10028561m.g,
Ciclev10029467m.g, Ciclev10008812m.g, Ciclev10006172m.g, Ciclev10015778m.g, Ciclev10012856m.g, Ciclev10006937m.g, Ciclev10028130m.g, Ciclev10004572m.g, Ciclev10005080m.g, Ciclev10025475m.g, Ciclev10016883m.g, Ciclev10007196m.g, Ciclev10019438m.g, Ciclev10021928m.g, Ciclev10012048m.g, Ciclev10019641m.g, Ciclev10004418m.g, Ciclev10004024m.g, Ciclev10000425m.g, Ciclev10001976m.g, Ciclev10031289m.g, Ciclev10020616m.g, Ciclev10001378m.g, Ciclev10007723m.g, Ciclev10027000m.g,
Ciclev10031089m.g, Ciclev10031118m.g, Ciclev10003027m.g, Ciclev10018782m.g, Ciclev10014052m.g, Ciclev10000845m.g, Ciclev10014057m.g, Ciclev10032544m.g, Ciclev10018230m.g, Ciclev10016691m.g, Ciclev10023682m.g, Ciclev10022043m.g, Ciclev10010224m.g, Ciclev10020161m.g, Ciclev10022532m.g, Ciclev10014957m.g, Ciclev10019386m.g, Ciclev10009914m.g, Ciclev10025009m.g, Ciclev10010284m.g, Ciclev10025533m.g, Ciclev10020838m.g, Ciclev10033122m.g, Ciclev10032956m.g, Ciclev10028214m.g,
Ciclev10019199m.g, Ciclev10025088m.g, Ciclev10033704m.g, Ciclev10028386m.g, Ciclev10012221m.g, Ciclev10025400m.g, Ciclev10014083m.g, Ciclev10008707m.g, Ciclev10010410m.g, Ciclev10002337m.g, Ciclev10020453m.g, Ciclev10005932m.g, Ciclev10024590m.g, Ciclev10003526m.g, Ciclev10033443m.g, Ciclev10006088m.g, Ciclev10028781m.g, Ciclev10030876m.g, Ciclev10000815m.g, Ciclev10023251m.g, Ciclev10008351m.g, Ciclev10014775m.g, Ciclev10028986m.g, Ciclev10001506m.g, Ciclev10031651m.g,
Ciclev10019230m.g, Ciclev10020883m.g, Ciclev10027131m.g, Ciclev10010991m.g, Ciclev10016328m.g, Ciclev10030202m.g, Ciclev10013203m.g, Ciclev10005220m.g, Ciclev10023256m.g, Ciclev10002925m.g, Ciclev10010001m.g, Ciclev10020489m.g, Ciclev10019847m.g, Ciclev10014357m.g, Ciclev10027297m.g, Ciclev10031682m.g, Ciclev10019448m.g, Ciclev10017232m.g, Ciclev10018915m.g, Ciclev10008644m.g, Ciclev10005112m.g, Ciclev10005645m.g, Ciclev10000241m.g, Ciclev10012640m.g, Ciclev10024166m.g,
Ciclev10028670m.g, Ciclev10029875m.g, Ciclev10001139m.g, Ciclev10003459m.g, Ciclev10014403m.g, Ciclev10021799m.g, Ciclev10011466m.g, Ciclev10017914m.g, Ciclev10026925m.g, Ciclev10022064m.g, Ciclev10021188m.g, Ciclev10024287m.g, Ciclev10001580m.g, Ciclev10016585m.g, Ciclev10000481m.g, Ciclev10001564m.g, Ciclev10025039m.g, Ciclev10020027m.g, Ciclev10014010m.g, Ciclev10014471m.g, Ciclev10021916m.g, Ciclev10033178m.g, Ciclev10016706m.g, Ciclev10030938m.g, Ciclev10032684m.g,
Ciclev10004873m.g, Ciclev10027401m.g, Ciclev10014065m.g, Ciclev10031488m.g, Ciclev10033154m.g, Ciclev10028768m.g, Ciclev10020783m.g, Ciclev10015452m.g, Ciclev10026791m.g, Ciclev10007977m.g, Ciclev10020053m.g, Ciclev10022413m.g, Ciclev10008315m.g, Ciclev10007957m.g, Ciclev10021060m.g, Ciclev10004689m.g, Ciclev10018772m.g, Ciclev10028136m.g, Ciclev10006155m.g, Ciclev10007209m.g, Ciclev10000889m.g, Ciclev10011306m.g, Ciclev10005042m.g, Ciclev10002655m.g, Ciclev10024250m.g,
Ciclev10009534m.g, Ciclev10006896m.g, Ciclev10003966m.g, Ciclev10007039m.g, Ciclev10003191m.g, Ciclev10009657m.g, Ciclev10018658m.g, Ciclev10024197m.g, Ciclev10024691m.g, Ciclev10031777m.g, Ciclev10032126m.g, Ciclev10014970m.g, Ciclev10026064m.g, Ciclev10025452m.g, Ciclev10020327m.g, Ciclev10009622m.g, Ciclev10011364m.g, Ciclev10009111m.g, Ciclev10030636m.g, Ciclev10033622m.g, Ciclev10032014m.g, Ciclev10011776m.g, Ciclev10011141m.g, Ciclev10015104m.g, Ciclev10032603m.g,
Ciclev10014639m.g, Ciclev10017054m.g, Ciclev10030681m.g, Ciclev10004463m.g, Ciclev10007315m.g, Ciclev10012548m.g, Ciclev10022594m.g, Ciclev10022061m.g, Ciclev10031727m.g, Ciclev10015496m.g, Ciclev10023343m.g, Ciclev10029309m.g, Ciclev10030687m.g, Ciclev10028607m.g, Ciclev10009025m.g, Ciclev10020090m.g, Ciclev10005526m.g, Ciclev10005029m.g, Ciclev10007272m.g, Ciclev10018683m.g, Ciclev10015195m.g, Ciclev10009912m.g, Ciclev10020615m.g, Ciclev10024403m.g, Ciclev10004838m.g,
Ciclev10017852m.g, Ciclev10011623m.g, Ciclev10029032m.g, Ciclev10012094m.g, Ciclev10003231m.g, Ciclev10000658m.g, Ciclev10012553m.g, Ciclev10006577m.g, Ciclev10007750m.g, Ciclev10006766m.g, Ciclev10020065m.g, Ciclev10004265m.g, Ciclev10012544m.g, Ciclev10006075m.g, Ciclev10008509m.g, Ciclev10029923m.g, Ciclev10027999m.g, Ciclev10008958m.g, Ciclev10025774m.g, Ciclev10008197m.g, Ciclev10020574m.g, Ciclev10013753m.g, Ciclev10020210m.g, Ciclev10024365m.g, Ciclev10011483m.g,
Ciclev10009935m.g, Ciclev10008396m.g, Ciclev10014441m.g, Ciclev10024484m.g, Ciclev10025401m.g, Ciclev10017011m.g, Ciclev10029178m.g, Ciclev10005100m.g, Ciclev10013391m.g, Ciclev10004933m.g, Ciclev10031450m.g, Ciclev10003336m.g, Ciclev10009466m.g, Ciclev10013792m.g, Ciclev10015360m.g, Ciclev10002843m.g, Ciclev10006587m.g, Ciclev10033184m.g, Ciclev10027584m.g, Ciclev10000707m.g, Ciclev10006168m.g, Ciclev10017390m.g, Ciclev10020429m.g, Ciclev10022751m.g, Ciclev10001158m.g,
Ciclev10016062m.g, Ciclev10031444m.g, Ciclev10006143m.g, Ciclev10012060m.g, Ciclev10033819m.g, Ciclev10002007m.g, Ciclev10014534m.g, Ciclev10007513m.g, Ciclev10004606m.g, Ciclev10008384m.g, Ciclev10028231m.g, Ciclev10015110m.g, Ciclev10017504m.g, Ciclev10021897m.g, Ciclev10011033m.g, Ciclev10016130m.g, Ciclev10011720m.g, Ciclev10014413m.g, Ciclev10022755m.g, Ciclev10027091m.g, Ciclev10015873m.g, Ciclev10028436m.g, Ciclev10027338m.g, Ciclev10011319m.g, Ciclev10023753m.g,
Ciclev10027796m.g, Ciclev10023758m.g, Ciclev10022737m.g, Ciclev10026357m.g, Ciclev10001155m.g, Ciclev10026837m.g, Ciclev10012202m.g, Ciclev10008545m.g, Ciclev10000917m.g, Ciclev10023600m.g, Ciclev10016973m.g, Ciclev10023074m.g, Ciclev10013513m.g, Ciclev10000433m.g, Ciclev10020330m.g, Ciclev10019276m.g, Ciclev10024985m.g, Ciclev10020223m.g, Ciclev10019978m.g, Ciclev10019670m.g, Ciclev10032020m.g, Ciclev10002100m.g, Ciclev10021174m.g, Ciclev10011515m.g, Ciclev10018829m.g,
Ciclev10021260m.g, Ciclev10018112m.g, Ciclev10007529m.g, Ciclev10031619m.g, Ciclev10025029m.g, Ciclev10012515m.g, Ciclev10013455m.g, Ciclev10021203m.g, Ciclev10005223m.g, Ciclev10001096m.g, Ciclev10011970m.g, Ciclev10015864m.g, Ciclev10014130m.g, Ciclev10024446m.g, Ciclev10008729m.g, Ciclev10001615m.g, Ciclev10021543m.g, Ciclev10014219m.g, Ciclev10011834m.g, Ciclev10019618m.g, Ciclev10031671m.g, Ciclev10007855m.g, Ciclev10013073m.g, Ciclev10008039m.g, Ciclev10008014m.g,
Ciclev10028324m.g, Ciclev10026585m.g, Ciclev10003092m.g, Ciclev10011105m.g, Ciclev10023114m.g, Ciclev10008892m.g, Ciclev10007031m.g, Ciclev10031633m.g, Ciclev10005574m.g, Ciclev10012026m.g, Ciclev10004452m.g, Ciclev10010786m.g, Ciclev10004955m.g, Ciclev10001476m.g, Ciclev10019630m.g, Ciclev10018944m.g, Ciclev10012574m.g, Ciclev10026995m.g, Ciclev10022679m.g, Ciclev10016091m.g, Ciclev10020348m.g, Ciclev10001440m.g, Ciclev10009205m.g, Ciclev10007544m.g, Ciclev10016129m.g,
Ciclev10019973m.g, Ciclev10030977m.g, Ciclev10015967m.g, Ciclev10008927m.g, Ciclev10017277m.g, Ciclev10019778m.g, Ciclev10012248m.g, Ciclev10016120m.g, Ciclev10012342m.g, Ciclev10030969m.g, Ciclev10019112m.g, Ciclev10008027m.g, Ciclev10018763m.g, Ciclev10018877m.g, Ciclev10025331m.g, Ciclev10015321m.g, Ciclev10003523m.g, Ciclev10028600m.g, Ciclev10026879m.g, Ciclev10019838m.g, Ciclev10012334m.g, Ciclev10000459m.g, Ciclev10007657m.g, Ciclev10004757m.g, Ciclev10018373m.g,
Ciclev10012978m.g, Ciclev10027186m.g, Ciclev10013759m.g, Ciclev10032666m.g, Ciclev10015088m.g, Ciclev10021570m.g, Ciclev10009163m.g, Ciclev10032582m.g, Ciclev10019753m.g, Ciclev10031927m.g, Ciclev10022260m.g, Ciclev10006368m.g, Ciclev10025074m.g, Ciclev10015243m.g, Ciclev10031219m.g, Ciclev10033882m.g, Ciclev10008084m.g, Ciclev10016341m.g, Ciclev10005128m.g, Ciclev10012109m.g, Ciclev10024817m.g, Ciclev10032268m.g, Ciclev10023865m.g, Ciclev10031235m.g, Ciclev10000821m.g,
Ciclev10011685m.g, Ciclev10028060m.g, Ciclev10016434m.g, Ciclev10019024m.g, Ciclev10031757m.g, Ciclev10000779m.g, Ciclev10001901m.g, Ciclev10020351m.g, Ciclev10017721m.g
